Butanoate metabolism in Clostridium saccharoperbutylacetonicum N1-4(HMT)

Class: Lipid metabolism. Proteins placed by automatic annotation (unreviewed entries).

Other members. Genes: hbd1 (Cspa_c04370, M1LN99), hbd2 (Cspa_c20880, M1MD61)
